# Sulfur metabolism - Bifidobacterium thermophilum
KEGG pathway btp00920
Organism: Bifidobacterium thermophilum (Prokaryotes > Bacteria > Actinomycetota > Bifidobacterium)
Projected from a reference pathway through KEGG orthologs, so not all of it need apply to this organism.
Class: Metabolism > Energy metabolism

Reactions:
- L-Serine => O-Acetyl-L-serine. L-Serine + Acetyl-CoA <=> O-Acetyl-L-serine + CoA (R00586, EC 2.3.1.30). Catalysed by serine O-acetyltransferase: D805_0367.
- O-Succinyl-L-homoserine + Hydrogen sulfide => Succinate + L-Homocysteine. O-Succinyl-L-homoserine + Hydrogen sulfide <=> L-Homocysteine + Succinate (R01288, EC 2.5.1.48). Catalysed by cystathionine gamma-synthase: D805_1237.
- L-Homoserine => O-Succinyl-L-homoserine. Succinyl-CoA + L-Homoserine <=> CoA + O-Succinyl-L-homoserine (R01777, EC 2.3.1.46). Catalysed by homoserine O-succinyltransferase/O-acetyltransferase: D805_1564.

Other genes on the map:
- D805_0514: sulfonate transport system substrate-binding protein [K15553]
- D805_0515: sulfonate transport system permease protein [K15554]
- D805_0516: taurine-transporting AtPase [K15555; EC 7.6.2.14]
